Organism: Rhodospira trueperi. Proteins placed by automatic annotation (unreviewed entries).

Member: phosphatidylglycerol--prolipoprotein diacylglyceryl transferase (EC 2.5.1.145). Genes: lgt (SAMN05421720_108132, A0A1G7E1N5)
  L-cysteinyl-[prolipoprotein] + a 1,2-diacyl-sn-glycero-3-phospho-(1'-sn-glycerol) = an S-1,2-diacyl-sn-glyceryl-L-cysteinyl-[prolipoprotein] + sn-glycerol 1-phosphate + H(+) [RHEA:56712]

Pathway: lipoprotein biosynthesis (diacylglyceryl transfer) (protein modification) in Rhodospira trueperi.
